A KEGG organism pathway
Organism: Janibacter melonis (Prokaryotes > Bacteria > Actinomycetota > Janibacter)
Genes are placed on KEGG's reference pathway by orthology. The organism may not use every step.

Reactions:
- 5-Aminopentanoate <=> 5-Oxopentanoate. 5-Aminopentanoate + 2-Oxoglutarate <=> 5-Oxopentanoate + L-Glutamate (R02274, EC 2.6.1.48). Catalysed by 4-aminobutyrate aminotransferase / (S)-3-amino-2-methylpropionate transaminase / 5-aminovalerate transaminase: gabT (EEW87_013300).
- 5-Oxopentanoate <=> Glutarate. 5-Oxopentanoate + NAD+ + H2O <=> Glutarate + NADH + H+ (R02401, EC 1.2.1.20). Catalysed by succinate-semialdehyde dehydrogenase / glutarate-semialdehyde dehydrogenase: EEW87_003360, EEW87_009670.
- (S)-2-Hydroxyglutarate => 2-Oxoglutarate. (S)-2-Hydroxyglutarate + Quinone <=> 2-Oxoglutarate + Hydroquinone (R12217, EC 1.1.5.13). Catalysed by (S)-2-hydroxyglutarate dehydrogenase: lhgO (EEW87_014720).
- Glutaryl-CoA => Crotonoyl-CoA. Glutaryl-CoA + Electron-transferring flavoprotein <=> Crotonoyl-CoA + Reduced electron-transferring flavoprotein + CO2 (R02488, EC 1.3.8.6). Catalysed by glutaryl-CoA dehydrogenase: EEW87_002725.
- Crotonoyl-CoA => (S)-3-Hydroxybutanoyl-CoA. (S)-3-Hydroxybutanoyl-CoA <=> Crotonoyl-CoA + H2O (R03026, EC 4.2.1.17). Catalysed by enoyl-CoA hydratase: EEW87_010405.
- Acetoacetyl-CoA => Acetyl-CoA. 2 Acetyl-CoA <=> CoA + Acetoacetyl-CoA (R00238, EC 2.3.1.9). Catalysed by acetyl-CoA C-acetyltransferase: EEW87_000940, EEW87_003125, EEW87_007950, EEW87_010475, EEW87_016130, EEW87_016135.
- Enzyme N6-(dihydrolipoyl)lysine => Enzyme N6-(lipoyl)lysine. Enzyme N6-(dihydrolipoyl)lysine + NAD+ <=> Enzyme N6-(lipoyl)lysine + NADH + H+ (R07618, EC 1.8.1.4). Catalysed by dihydrolipoyl dehydrogenase: lpdA (EEW87_005245), lpdA (EEW87_008715).
- L-Lysine => N6-(L-1,3-Dicarboxypropyl)-L-lysine. N6-(L-1,3-Dicarboxypropyl)-L-lysine + NAD+ + H2O <=> L-Lysine + 2-Oxoglutarate + NADH + H+ (R00715, EC 1.5.1.7). Catalysed by saccharopine dehydrogenase (NAD+, L-lysine forming): EEW87_004530.

Name of this pathway: Lysine degradation - Janibacter melonis
KEGG pathway jme00310
Class: Metabolism > Amino acid metabolism
